Cardiolipin biosynthesis

Organism: Phoenix dactylifera
Source: Plant Reactome R-PDA-1119260; GO: cardiolipin biosynthetic process (GO:0032049)

Inferred computationally, by protein orthology, from the curated rice pathway; names of forms and residue numbers follow that pathway's proteins.

Parent pathway: Fatty acid and lipid metabolism

Steps:

Reaction 1: CDP-DAG synthesis
Equation: CTP [cytosol] + PA [cytosol] → CDP-DAG [endoplasmic reticulum membrane] + PPi [cytosol]
Catalyst: Phosphatidate cytidylyltransferase [endoplasmic reticulum membrane], phosphatidate cytidylyltransferase activity (EC 2.7.7.41)
Where:
  PA = phosphatidate(2-)
  CDP-DAG = CDP-diacylglycerol(2-)
  Phosphatidate cytidylyltransferase = any of Homologues of phosphatidate cytidylyltransferase, PDK_30s703871g003
  Homologues of phosphatidate cytidylyltransferase = any of PDK_30s779101g001, PDK_30s805141g017
Follows, from another pathway: Synthesis of phosphatidic acid (in Phospholipid biosynthesis I)
Leads on, in another pathway, to: Synthesis of phosphatidylserine (in Phospholipid biosynthesis I)

Participating genes (3): PDK_30s703871g003, PDK_30s779101g001, PDK_30s805141g017